Organism: Punica granatum
Source: MapMan bin assignment (PLAZA 5.0)

Genes assigned to this bin (2):
- PGR031G1936
- PGR031G3695

MapMan bin: Nutrient uptake > metal homeostasis > iron > long-distance iron transport > ferric cation chelator protein (FPN)
Identifier: 25.4.2.5.2
Parent bin: Nutrient uptake > metal homeostasis > iron > long-distance iron transport
